Organism: Lotus japonicus
Source: MapMan bin assignment (MapMan store resource 543)

Genes assigned to this bin (1):
- lotjagi3g1v0007400

MapMan bin: Cellular respiration > oxidative phosphorylation > NADH dehydrogenase complex > module N (electron input) > component NQO2/24kDa
Identifier: 2.4.1.1.2
Parent bin: Cellular respiration > oxidative phosphorylation > NADH dehydrogenase complex > module N (electron input)
